A KEGG organism pathway
Organism: Nitrospira tepida (Prokaryotes > Bacteria > Nitrospirota > Nitrospira)
Derived from the reference map by orthology, which does not show that the pathway is active here.

## Reactions
* (5S,6S)-6-Amino-5-hydroxycyclohexa-1,3-diene-1-carboxylate <=> (1R,6S)-6-Amino-5-oxocyclohex-2-ene-1-carboxylate (R09707, EC 5.3.3.17). Catalysed by trans-2,3-dihydro-3-hydroxyanthranilate isomerase: DNFV4_02634.
* Chorismate => Anthranilate. Chorismate + L-Glutamine <=> Anthranilate + Pyruvate + L-Glutamate (R00986, EC 4.1.3.27). Catalysed by anthranilate synthase component I: DNFV4_02366; anthranilate synthase component II: DNFV4_02367.

Name of this pathway: Phenazine biosynthesis - Nitrospira tepida
KEGG pathway nti00405
Class: Metabolism > Biosynthesis of other secondary metabolites
